One subsystem of 1307443.5 (emmamglass/Bacterial_Pathogens_GENRE_Database), a genome-scale metabolic model of Fusobacterium hwasookii ChDC F206: 35 reactions and 12 genes.
The model file names no subsystems; reactions are grouped by the subsystem or pathway that their identifiers have in BiGG, VMH, KEGG or MetaCyc, so a group may be only a fragment of its pathway.
Identifiers like fhw:RN87_05110 are KEGG genes, often of other species, which seem to stand in for this genome's matching genes.

1. ACCOACr, EC 6.4.1.2
   H2CO3 + ATP + Acetyl-CoA → ADP + Phosphate + H+ + Malonyl-CoA  (cytosol)
   Genes: fhw:RN87_05110 or fhw:RN87_05105

2. FabD, EC 2.3.1.39, 2.3.1.85, 2.3.1.86
   H+ + Malonyl-CoA + ACP ⇌ CoA + Malonyl-acyl-carrierprotein-  (cytosol)
   Genes: fhw:RN87_11460

3. 3-oxo-hexanoyl-[acyl-carrier protein] synthase, EC 2.3.1.179, 2.3.1.180, 2.3.1.41
   Butyryl-ACP + Malonyl-acyl-carrierprotein- ⇌ CO2 + 3-Oxohexanoyl-[acp] + ACP  (cytosol)
   Genes: fhw:RN87_11450

4. 3-Hydroxyhexanoyl-[Acyl-Carrier Protein] Reductase, EC 1.1.1.100, 2.3.1.85, 2.3.1.86
   D-3-Hydroxyhexanoyl-[acp] + NADP ⇌ 3-Oxohexanoyl-[acp] + NADPH  (cytosol)
   Genes: fhw:RN87_05490 or asac:ATHSA_1478 or cyp:PCC8801_2383

5. 3-oxoacyl-[acyl-carrier-protein] synthase, EC 2.3.1.179, 2.3.1.180, 2.3.1.41
   Myristoyl-ACP + Malonyl-acyl-carrierprotein- ⇌ CO2 + 3-oxohexadecanoyl-acp + ACP  (cytosol)
   Genes: fhw:RN87_11450

6. (3R)-3-Hydroxypalmitoyl-[acyl-carrier-protein]:NADP+ oxidoreductase, EC 1.1.1.100, 2.3.1.85, 2.3.1.86
   R-3-hydroxypalmitoyl-acyl-carrierprotein- + NADP + 2 H+ ⇌ 3-oxohexadecanoyl-acp + NADPH  (cytosol)
   Genes: fhw:RN87_05490 or asac:ATHSA_1478 or cyp:PCC8801_2383

7. 3-oxo-decanoyl-[acyl-carrier protein] synthase, EC 2.3.1.179, 2.3.1.180, 2.3.1.41
   Octanoyl-ACP + Malonyl-acyl-carrierprotein- ⇌ CO2 + 3-oxodecanoyl-acp + ACP  (cytosol)
   Genes: fhw:RN87_11450

8. (3R)-3-Hydroxydecanoyl-[acyl-carrier-protein]:NADP+ oxidoreductase, EC 1.1.1.100, 2.3.1.85, 2.3.1.86
   (R)-3-Hydroxydecanoyl-[acyl-carrier protein] + NADP ⇌ 3-oxodecanoyl-acp + NADPH + H+  (cytosol)
   Genes: fhw:RN87_05490 or asac:ATHSA_1478 or cyp:PCC8801_2383

9. Beta-Ketoacyl-Acp Synthetase, EC 2.3.1.179, 2.3.1.180, 2.3.1.41
   Dodecanoyl-ACP + Malonyl-acyl-carrierprotein- ⇌ CO2 + 3-oxotetradecanoyl-acp + ACP  (cytosol)
   Genes: fhw:RN87_11450

10. 3-Oxo-Meristoyl-[Acyl-Carrier Protein] Reductase, EC 1.1.1.100, 2.3.1.85, 2.3.1.86
   HMA + NADP ⇌ 3-oxotetradecanoyl-acp + NADPH  (cytosol)
   Genes: fhw:RN87_05490 or asac:ATHSA_1478 or cyp:PCC8801_2383

11. 3-oxo-octanoyl-[acyl-carrier protein] synthase, EC 2.3.1.179, 2.3.1.180, 2.3.1.41
   Hexanoyl-ACP + H+ + Malonyl-acyl-carrierprotein- ⇌ CO2 + 3-oxooctanoyl-acp + ACP  (cytosol)
   Genes: fhw:RN87_11450

12. (3R)-3-Hydroxyoctanoyl-[acyl-carrier-protein]:NADP+ oxidoreductase, EC 1.1.1.100, 2.3.1.85, 2.3.1.86
   (R)-3-Hydroxyoctanoyl-[acyl-carrier protein] + NADP ⇌ 3-oxooctanoyl-acp + NADPH + H+  (cytosol)
   Genes: fhw:RN87_05490 or asac:ATHSA_1478 or cyp:PCC8801_2383

13. Acetoacetyl-[Acyl-Carrier Protein] Synthase, EC 2.3.1.179, 2.3.1.180, 2.3.1.41
   Acetyl-ACP + Malonyl-acyl-carrierprotein- ⇌ CO2 + Acetoacetyl-ACP + ACP  (cytosol)
   Genes: fhw:RN87_11450

14. (3R)-3-Hydroxybutanoyl-[acyl-carrier protein]:NADP+ oxidoreductase, EC 1.1.1.100, 2.3.1.85, 2.3.1.86
   (R)-3-Hydroxybutanoyl-[acyl-carrier protein] + NADP ⇌ Acetoacetyl-ACP + NADPH  (cytosol)
   Genes: fhw:RN87_05490 or asac:ATHSA_1478 or cyp:PCC8801_2383

15. 3-oxo-dodecanoyl-[acyl-carrier protein] synthase, EC 2.3.1.179, 2.3.1.180, 2.3.1.41
   Decanoyl-ACP + Malonyl-acyl-carrierprotein- ⇌ CO2 + 3-oxododecanoyl-acp + ACP  (cytosol)
   Genes: fhw:RN87_11450

16. 3-Oxo-Dodecanoyl-[Acyl-Carrier Protein] Reductase, EC 1.1.1.100, 2.3.1.85, 2.3.1.86
   D-3-Hydroxydodecanoyl-[acp] + NADP ⇌ 3-oxododecanoyl-acp + NADPH  (cytosol)
   Genes: fhw:RN87_05490 or asac:ATHSA_1478 or cyp:PCC8801_2383

17. 3-Oxoacyl-[Acyl-Carrier-Protein] Synthase Homolog, EC 2.3.1.-, 2.3.1.179, 2.3.1.41
   hexadecanoyl-acp + H+ + Malonyl-acyl-carrierprotein- ⇌ CO2 + ACP + 3-Oxostearoyl-[acp]  (cytosol)
   Genes: fhw:RN87_11450

18. 3-oxoacyl-[acyl-carrier-protein] reductase, EC 1.1.1.100
   3-Oxostearoyl-[acp] + NADPH + H+ ⇌ 3-Hydroxystearoyl-[acp] + NADP  (cytosol)
   Genes: fhw:RN87_05490 or asac:ATHSA_1478 or cyp:PCC8801_2383

19. 3-Hydroxyacyl-Thioester Dehydratase, EC 4.2.1.-
   3-Hydroxystearoyl-[acp] ⇌ (2E)-Octadecenoyl-[acp] + H2O  (cytosol)
   Genes: fhw:RN87_05970

20. Trans-Octadec-2-Enoyl-[Acyl-Carrier-Protein] Reductase, EC 1.3.1.-, 1.3.1.9
   Stearoyl-[acyl-carrier protein] + NAD ⇌ NADH + H+ + (2E)-Octadecenoyl-[acp]  (cytosol)
   Genes: fhw:RN87_11305

21. Acyl-Coenzyme A Ligase, EC 6.2.1.3
   Palmitate + ATP + CoA → Palmitoyl-CoA + PPi + AMP + H+  (cytosol)
   Genes: fhw:RN87_07570 or fhw:RN87_08910 or eyy:EGYY_03190

22. Fatty-Acid Synthase, EC 2.3.1.85, 2.3.1.86, 4.2.1.58
   (R)-3-Hydroxyoctanoyl-[acyl-carrier protein] ⇌ (2E)-Octenoyl-[acp] + H2O  (cytosol)
   Genes: fhw:RN87_05970

23. Trans Oct-2-Enoyl-[Acp] Reductase, EC 1.3.1.9, 2.3.1.86
   NAD + Octanoyl-ACP ⇌ NADH + H+ + (2E)-Octenoyl-[acp]  (cytosol)
   Genes: fhw:RN87_11305

24. Fatty-Acid Synthase, EC 2.3.1.85, 2.3.1.86, 4.2.1.58
   D-3-Hydroxyhexanoyl-[acp] ⇌ (2E)-Hexenoyl-[acp] + H2O  (cytosol)
   Genes: fhw:RN87_05970

25. Trans Hex-2-Enoyl-[Acp]-Reductase, EC 1.3.1.9, 2.3.1.86
   NAD + Hexanoyl-ACP ⇌ NADH + H+ + (2E)-Hexenoyl-[acp]  (cytosol)
   Genes: fhw:RN87_11305

26. Fatty-Acid Synthase, EC 2.3.1.85, 2.3.1.86, 4.2.1.58
   (R)-3-Hydroxydecanoyl-[acyl-carrier protein] ⇌ (2E)-Decenoyl-[acp] + H2O + H+  (cytosol)
   Genes: fhw:RN87_05970

27. 2enoyl-acp reductase (c10:0), EC 1.3.1.9, 2.3.1.86
   NAD + Decanoyl-ACP ⇌ NADH + 2 H+ + (2E)-Decenoyl-[acp]  (cytosol)
   Genes: fhw:RN87_11305

28. Crotonoyl-[Acyl-Carrier-Protein] Hydratase, EC 4.2.1.58
   (R)-3-Hydroxybutanoyl-[acyl-carrier protein] ⇌ But-2-enoyl-[acyl-carrier protein] + H2O  (cytosol)
   Genes: fhw:RN87_05970

29. 2enoyl-acp reductase (c4:0), EC 1.3.1.9, 2.3.1.86
   NAD + Butyryl-ACP ⇌ NADH + 2 H+ + But-2-enoyl-[acyl-carrier protein]  (cytosol)
   Genes: fhw:RN87_11305

30. Fatty-Acid Synthase, EC 2.3.1.85, 2.3.1.86, 4.2.1.58
   D-3-Hydroxydodecanoyl-[acp] ⇌ (2E)-Dodecenoyl-[acp] + H2O  (cytosol)
   Genes: fhw:RN87_05970

31. Trans Dodec-2-Enoyl-[Acp] Reductase, EC 1.3.1.9, 2.3.1.86
   NAD + Dodecanoyl-ACP ⇌ NADH + 2 H+ + (2E)-Dodecenoyl-[acp]  (cytosol)
   Genes: fhw:RN87_11305

32. Fatty-Acid Synthase, EC 2.3.1.85, 2.3.1.86, 4.2.1.59
   HMA ⇌ (2E)-Tetradecenoyl-[acp] + H2O  (cytosol)
   Genes: fhw:RN87_05970

33. C-acyltransferase(decarboxylating, oxoacyl- and enoyl-reducing), EC 1.3.1.9, 2.3.1.86
   NAD + Myristoyl-ACP ⇌ NADH + 2 H+ + (2E)-Tetradecenoyl-[acp]  (cytosol)
   Genes: fhw:RN87_11305

34. Fatty-Acid Synthase, EC 2.3.1.85, 2.3.1.86, 4.2.1.61
   2 H+ + R-3-hydroxypalmitoyl-acyl-carrierprotein- ⇌ (2E)-Hexadecenoyl-[acp] + H2O  (cytosol)
   Genes: fhw:RN87_05970

35. 2enoyl-acp reductase (c16:0), EC 1.3.1.9, 2.3.1.86
   NAD + hexadecanoyl-acp ⇌ NADH + H+ + (2E)-Hexadecenoyl-[acp]  (cytosol)
   Genes: fhw:RN87_11305

Subsystem: Fatty acid biosynthesis